L-tryptophan biosynthesis in Paenilisteria rocourtiae

Class: Amino-acid biosynthesis. Proteins placed by automatic annotation (unreviewed entries).

Sub-pathway: L-tryptophan from chorismate
Step 1 of 5: anthranilate synthase (EC 4.1.3.27). Genes: trpE (DFP96_10466, A0A4R6ZM78)
  chorismate + L-glutamine = anthranilate + pyruvate + L-glutamate + H(+) [RHEA:21732]
Step 2 of 5: anthranilate phosphoribosyltransferase (EC 2.4.2.18). Genes: trpD (DFP96_10468, A0A4R6ZM20)
  N-(5-phospho-beta-D-ribosyl)anthranilate + diphosphate = 5-phospho-alpha-D-ribose 1-diphosphate + anthranilate [RHEA:11768]
Step 3 of 5: phosphoribosylanthranilate isomerase (EC 5.3.1.24). Genes: trpF (DFP96_10470, A0A4R6ZME2)
  N-(5-phospho-beta-D-ribosyl)anthranilate = 1-(2-carboxyphenylamino)-1-deoxy-D-ribulose 5-phosphate [RHEA:21540]
Step 4 of 5: indole-3-glycerol-phosphate synthase (EC 4.1.1.48). Genes: trpC (DFP96_10469, A0A4R6ZLZ9)
  1-(2-carboxyphenylamino)-1-deoxy-D-ribulose 5-phosphate + H(+) = (1S,2R)-1-C-(indol-3-yl)glycerol 3-phosphate + CO2 + H2O [RHEA:23476]
Step 5 of 5: tryptophan synthase (EC 4.2.1.20). Genes: trpB (DFP96_10471, A0A4R6ZM27), trpA (DFP96_10472, A0A4R6ZMU5)
  (1S,2R)-1-C-(indol-3-yl)glycerol 3-phosphate + L-serine = D-glyceraldehyde 3-phosphate + L-tryptophan + H2O [RHEA:10532]
